L-rhamnose metabolism in Lonepinella koalarum

Class: Carbohydrate metabolism. Proteins placed by automatic annotation (unreviewed entries).

Member: L-rhamnose mutarotase (EC 5.1.3.32). Genes: rhaM (EV692_2263, A0A4R1KPZ2)
  alpha-L-rhamnose = beta-L-rhamnose [RHEA:25584]
